Organism: Flagellimonas allohymeniacidonis. Proteins placed by automatic annotation (unreviewed entries).

Other members. Genes: efp (EW142_02735, A0A4Q8QFS9)

Pathway: polypeptide chain elongation (protein biosynthesis) in Flagellimonas allohymeniacidonis.
